RNA biosynthesis > transcriptional regulation (part 2 of 3)
Zea mays, MapMan bin assignment (MapMan store resource 537)

Identifier: 15.5
Parent bin: RNA biosynthesis
Child terms with annotated genes: RNA biosynthesis > transcriptional regulation > C2C2 transcription factor superfamily (128); RNA biosynthesis > transcriptional regulation > transcription factor (E2F) (14); RNA biosynthesis > transcriptional regulation > transcription factor (EIL) (9); RNA biosynthesis > transcriptional regulation > transcription factor (GRAS) (87); RNA biosynthesis > transcriptional regulation > transcription factor (HSF) (31); RNA biosynthesis > transcriptional regulation > transcription factor (MADS/AGL) (78); RNA biosynthesis > transcriptional regulation > transcription factor (C2H2-ZF) (168); RNA biosynthesis > transcriptional regulation > transcription factor (C3H-ZF) (55); RNA biosynthesis > transcriptional regulation > transcription factor (NAC) (136); RNA biosynthesis > transcriptional regulation > transcription factor (SBP) (37); RNA biosynthesis > transcriptional regulation > transcription factor (TCP) (45); RNA biosynthesis > transcriptional regulation > MYB  transcription factor superfamily (289); RNA biosynthesis > transcriptional regulation > transcription factor (Trihelix) (35); RNA biosynthesis > transcriptional regulation > transcription factor (TUB) (18); RNA biosynthesis > transcriptional regulation > WRKY transcription factor activity (137); RNA biosynthesis > transcriptional regulation > transcription factor (ARR-B) (11); RNA biosynthesis > transcriptional regulation > transcription factor (AS2/LOB) (46); RNA biosynthesis > transcriptional regulation > transcription factor (ARID) (5); RNA biosynthesis > transcriptional regulation > transcription factor (CAMTA) (23); RNA biosynthesis > transcriptional regulation > transcription factor (ELF3) (2); RNA biosynthesis > transcriptional regulation > transcription factor (GeBP) (13); RNA biosynthesis > transcriptional regulation > transcription factor (PHD) (7); RNA biosynthesis > transcriptional regulation > Homeobox  transcription factor superfamily (156); RNA biosynthesis > transcriptional regulation > transcription factor (bHLH) (244); RNA biosynthesis > transcriptional regulation > transcription factor (S1Fa) (1); RNA biosynthesis > transcriptional regulation > transcription factor (BBR/BPC) (3); RNA biosynthesis > transcriptional regulation > transcription factor (BSD) (14); RNA biosynthesis > transcriptional regulation > transcription factor (VOZ) (5); RNA biosynthesis > transcriptional regulation > phosphatase-type transcription factor (DBP) (8); RNA biosynthesis > transcriptional regulation > transcription factor (BZR) (10); RNA biosynthesis > transcriptional regulation > transcription factor (LFY) (2); RNA biosynthesis > transcriptional regulation > transcription factor (LIM) (8); RNA biosynthesis > transcriptional regulation > transcription factor (HRT) (1); RNA biosynthesis > transcriptional regulation > bZIP  transcription factor superfamily (145); RNA biosynthesis > transcriptional regulation > transcription factor (PLATZ) (17); RNA biosynthesis > transcriptional regulation > transcription factor (ULT) (2); RNA biosynthesis > transcriptional regulation > transcription factor (TIFY) (25); RNA biosynthesis > transcriptional regulation > transcription factor (FRS/FRF) (18); RNA biosynthesis > transcriptional regulation > transcription factor (SRS) (10); RNA biosynthesis > transcriptional regulation > transcription factor (HUA2) (6); RNA biosynthesis > transcriptional regulation > transcription factor (DPB3) (2); RNA biosynthesis > transcriptional regulation > plant-specific transcription factor (ALOG) (18); RNA biosynthesis > transcriptional regulation > NF-Y transcription factor complex (42); RNA biosynthesis > transcriptional regulation > B3  transcription factor superfamily (78); RNA biosynthesis > transcriptional regulation > GRF-GIF transcription factor complex (26); RNA biosynthesis > transcriptional regulation > transcriptional repression (44); RNA biosynthesis > transcriptional regulation > transcriptional co-activator (BET/GTE) (15); RNA biosynthesis > transcriptional regulation > transcriptional co-activator (P15) (3); RNA biosynthesis > transcriptional regulation > transcriptional co-regulator (OFP) (43); RNA biosynthesis > transcriptional regulation > transcriptional co-regulator (Pirin) (6); RNA biosynthesis > transcriptional regulation > transcriptional co-regulator (Oberon) (6); RNA biosynthesis > transcriptional regulation > NIN-like  transcription factor superfamily (16); RNA biosynthesis > transcriptional regulation > AP2/ERF  transcription factor superfamily (171); RNA biosynthesis > transcriptional regulation > AHL transcription factor superfamily (36); RNA biosynthesis > transcriptional regulation > transcription factor (TCX/CPP) (12)

RNA biosynthesis > transcriptional regulation > transcription factor (NAC), continued:
- LOC100280247 (uncharacterized LOC100280247)
- Zm00001d003080
- LOC100383060 (uncharacterized LOC100383060)
- LOC100857067 (NAC transcription factor)
- LOC103650490 (NAC domain-containing protein 21/22)
- LOC103628970 (NAC domain-containing protein 35)
- LOC100281072 (uncharacterized LOC100281072)
- LOC103641765 (SUPPRESSOR OF GAMMA RESPONSE 1)
- LOC100273749 (uncharacterized LOC100273749)
- LOC103633135 (NAC domain-containing protein 45)
- LOC100382839 (uncharacterized LOC100382839)
- LOC103650824 (NAC domain-containing protein 10)
- LOC100383037 (uncharacterized LOC100383037)
- LOC100283926 (uncharacterized LOC100283926)
- LOC103649967 (NAC domain-containing protein 74)
- LOC100280927 (uncharacterized LOC100280927)
- LOC103639421 (NAC domain-containing protein 2)
- LOC103635646 (NAC domain-containing protein 35)
- LOC103630378 (putative NAC domain transcription factor superfamily protein)
- LOC103639595 (NAC domain-containing protein 37)
- LOC103650811 (NAC domain-containing protein 2)
- LOC100284412 (NAC domain protein NAC5)
- LOC107403159 (NAC transcription factor)

RNA biosynthesis > transcriptional regulation > transcription factor (SBP) (37):
sbp20, LOC103635674, LOC100217221, not1, sbp23, tga1, LOC101027207, LOC103641183, sbp5, LOC103642145, Zm00001d016488, sbp25, sbp3, Zm00001d020534, LOC100191441, sbp1, LOC542528, sbp21, sbp4, sbp27, Zm00001d031989, ub3, LOC542666, sbp29, sbp16,
LOC103650833, LOC541995, sbp12, sbp2, sbp18, sbp17, LOC103650076, ub2, sbp9, sbp19, sbp7, LOC107436005

RNA biosynthesis > transcriptional regulation > transcription factor (TCP) (45):
LOC100191175, LOC100192578, LOC100194214, LOC100272415, LOC100272799, LOC100274570, LOC100278144, LOC100279595, LOC100281134, LOC100281328, LOC100281398, LOC100282571, LOC100284201, LOC100284941, LOC100286105, LOC100382180, LOC100382892, LOC100383331, LOC100384575, LOC100501452, LOC103625824, LOC103625960, LOC103627461, LOC103627725, LOC103633471,
LOC103634970, LOC103641503, LOC103641861, LOC103643109, LOC103643875, LOC103648942, LOC103650647, LOC103653116, LOC109940870, LOC111347720, LOC111590279, Zm00001d002818, Zm00001d012725, Zm00001d030684, Zm00001d031597, Zm00001d038444, Zm00001d044344, Zm00001d048591, Zm00001d048674, Zm00001d051154

RNA biosynthesis > transcriptional regulation > MYB  transcription factor superfamily (289):
LOC100037740, LOC100037746, LOC100037768, LOC100038320, LOC100101510, LOC100101512, LOC100101513, LOC100125635, LOC100191533, LOC100191731, LOC100191782, LOC100192609, LOC100192750, LOC100192816, LOC100192961, LOC100193196, LOC100193234, LOC100193306, LOC100193481, LOC100193483, LOC100193529, LOC100193638, LOC100193925, LOC100194332, LOC100194380,
LOC100194394, LOC100216751, LOC100216818, LOC100216850, LOC100216895, LOC100272313, LOC100272412, LOC100272429, LOC100272446, LOC100272451, LOC100272454, LOC100272524, LOC100272614, LOC100272660, LOC100272675, LOC100272853, LOC100272967, LOC100273260, LOC100273393, LOC100273483, LOC100273616, LOC100273738, LOC100273858, LOC100273887, LOC100274036,
LOC100274073, LOC100274206, LOC100275160, LOC100275216, LOC100275291, LOC100275986, LOC100276850, LOC100277405, LOC100278335, LOC100278472, LOC100278975, LOC100279070, LOC100279555, LOC100279596, LOC100279722, LOC100279751, LOC100279834, LOC100280222, LOC100280246, LOC100280329, LOC100280442, LOC100280710, LOC100280930, LOC100280998, LOC100281018,
LOC100281063, LOC100281091, LOC100281236, LOC100281240, LOC100281529, LOC100281611, LOC100281665, LOC100281900, LOC100282078, LOC100282111, LOC100282280, LOC100282313, LOC100282329, LOC100282682, LOC100282724, LOC100282824, LOC100282932, LOC100282994, LOC100283068, LOC100283401, LOC100283510, LOC100283628, LOC100284100, LOC100284616, LOC100284746,
LOC100284888, LOC100284969, LOC100284980, LOC100285002, LOC100285029, LOC100285081, LOC100285165, LOC100285212, LOC100285289, LOC100285488, LOC100285651, LOC100285675, LOC100285825, LOC100286254, LOC100286266, LOC100304070, LOC100381481, LOC100381651, LOC100381732, LOC100381853, LOC100381953, LOC100381958, LOC100382063, LOC100382084, LOC100382127,
LOC100382234, LOC100382333, LOC100382484, LOC100382654, LOC100382779, LOC100382901, LOC100383177, LOC100383221, LOC100383604, LOC100383835, LOC100384098, LOC100384181, LOC100384270, LOC100384296, LOC100384300, LOC100384404, LOC100384616, LOC100384664, LOC100384757, LOC100501299, LOC100501819, LOC100502221, LOC100502222, LOC100502241, LOC100502477,
LOC100857076, LOC103625811, LOC103625936, LOC103626417, LOC103626675, LOC103626929, LOC103627275, LOC103627833, LOC103627889, LOC103628080, LOC103629226, LOC103629377, LOC103629636, LOC103629847, LOC103630174, LOC103630256, LOC103630259, LOC103630399, LOC103630521, LOC103630774, LOC103631701, LOC103632719, LOC103632720, LOC103632739, LOC103633664,
LOC103634535, LOC103634592, LOC103634651, LOC103634816, LOC103634904, LOC103635051, LOC103635802, LOC103635903, LOC103635916, LOC103636189, LOC103636205, LOC103636453, LOC103637126, LOC103637431, LOC103638007, LOC103638172, LOC103638481, LOC103638687, LOC103638690, LOC103638691, LOC103638885, LOC103639349, LOC103639589, LOC103640508, LOC103640681,
LOC103641342, LOC103641374, LOC103641377, LOC103642011, LOC103642827, LOC103643223, LOC103643271, LOC103643278, LOC103643621, LOC103643927, LOC103644077, LOC103644185, LOC103645799, LOC103646221, LOC103646361, LOC103647152, LOC103647248, LOC103647446, LOC103647818, LOC103650011, LOC103650455, LOC103650675, LOC103650973, LOC103651344, LOC103651394,
LOC103651451, LOC103651455, LOC103651761, LOC103653470, LOC103653624, LOC103653781, LOC103654188, LOC103654460, LOC107275231, LOC107522107, LOC109939245, LOC109939610, LOC109939901, LOC109941477, LOC109942397, LOC109942920, LOC109943270, LOC109944008, LOC109944540, LOC110467540, LOC110973014, LOC115100998, LOC541726, LOC541728, LOC541729,
LOC541730, LOC541732, LOC541733, LOC541734, LOC541743, LOC541744, LOC541747, LOC541753, LOC541754, LOC541755, LOC541757, LOC541758, LOC541761, LOC541882, LOC541969, LOC542109, LOC542488, LOC542493, LOC542611, LOC542612, LOC732760, LOC732799, Zm00001d002750, Zm00001d004605, Zm00001d009090,
Zm00001d009184, Zm00001d015487, Zm00001d021415, Zm00001d023284, Zm00001d024547, Zm00001d025686, Zm00001d028380, Zm00001d031515, Zm00001d034946, Zm00001d039559, Zm00001d039785, Zm00001d040428, Zm00001d050594, Zm00001d050728

RNA biosynthesis > transcriptional regulation > transcription factor (Trihelix) (35):
LOC100384464, LOC100273362, LOC100279784, LOC103639264, LOC103644381, LOC109943509, LOC100273299, LOC103647652, LOC100502488, LOC103629174, LOC103651026, LOC100280076, LOC103651369, LOC100283763, LOC103637248, LOC100279405, LOC103633124, LOC100273264, LOC100272931, Zm00001d007115, LOC100279868, LOC100282650, LOC100283016, LOC100381416, LOC109943138,
LOC100383551, LOC100273304, LOC100276144, LOC100285537, LOC103634506, LOC100276948, LOC100277445, LOC100274197, LOC100857060, LOC100384564

RNA biosynthesis > transcriptional regulation > transcription factor (TUB) (18):
LOC100191903, LOC100191954, LOC100193169, LOC100193706, LOC100193930, LOC100273081, LOC100273859, LOC100281288, LOC100282475, LOC100284076, LOC100501242, LOC103640206, Zm00001d007106, Zm00001d012373, Zm00001d029092, Zm00001d033948, Zm00001d038310, Zm00001d039784

RNA biosynthesis > transcriptional regulation > WRKY transcription factor activity (137):
- LOC100147737 (uncharacterized LOC100147737)
- LOC100191170 (uncharacterized LOC100191170)
- LOC100191206 (uncharacterized LOC100191206)
- LOC100191630 (uncharacterized LOC100191630)
- LOC100191937 (uncharacterized LOC100191937)
- LOC100192069 (uncharacterized LOC100192069)
- LOC100192722 (uncharacterized LOC100192722)
- LOC100192894 (uncharacterized LOC100192894)
- LOC100193434 (putative WRKY transcription factor 30)
- LOC100193498 (putative WRKY transcription factor 50)
- LOC100194255 (uncharacterized LOC100194255)
- LOC100194371 (uncharacterized LOC100194371)
- LOC100216719 (uncharacterized LOC100216719)
- LOC100216927 (VQ motif-containing protein 9)
- LOC100272484 (Protein HAIKU1)
- LOC100273049 (uncharacterized LOC100273049)
- LOC100274230 (uncharacterized LOC100274230)
- LOC100275623 (uncharacterized LOC100275623)
- LOC100277272 (uncharacterized LOC100277272)
- LOC100277808 (uncharacterized LOC100277808)
- LOC100279301 (uncharacterized LOC100279301)
- LOC100279449 (uncharacterized LOC100279449)
- LOC100279570 (uncharacterized LOC100279570)
- LOC100279793 (uncharacterized LOC100279793)
- LOC100280124 (uncharacterized LOC100280124)
- LOC100280248 (uncharacterized LOC100280248)
- LOC100280592 (DNA-binding WRKY)
- LOC100280700 (uncharacterized LOC100280700)
- LOC100280812 (WRKY55 - superfamily of TFs having WRKY and zinc finger domains)
- LOC100280987 (uncharacterized LOC100280987)
- LOC100281024 (VQ motif family protein)
- LOC100281143 (uncharacterized LOC100281143)
- LOC100281160 (uncharacterized LOC100281160)
- LOC100281232 (uncharacterized LOC100281232)
- LOC100281244 (uncharacterized LOC100281244)
- LOC100281342 (uncharacterized LOC100281342)
- LOC100281370 (WRKY DNA binding domain containing protein)
- LOC100281426 (WRKY22 - superfamily of TFs having WRKY and zinc finger domains)
- LOC100281430 (uncharacterized LOC100281430)
- LOC100281507 (uncharacterized LOC100281507)
- LOC100281558 (uncharacterized LOC100281558)
- LOC100281947 (uncharacterized LOC100281947)
- LOC100282240 (WRKY23 - superfamily of TFs having WRKY and zinc finger domains)
- LOC100283460 (uncharacterized LOC100283460)
- LOC100284462 (uncharacterized LOC100284462)
- LOC100284463 (uncharacterized LOC100284463)
- LOC100284623 (DNA-binding WRKY)
- LOC100284920 (DNA-binding WRKY)
- LOC100285086 (WRKY transcription factor 4)
- LOC100285217 (WRKY74 - superfamily of TFs having WRKY and zinc finger domains)
- LOC100285361 (uncharacterized LOC100285361)
- LOC100285526 (uncharacterized LOC100285526)
- LOC100285549 (uncharacterized LOC100285549)
- LOC100285621 (WRKY39v2 - superfamily of TFs having WRKY and zinc finger domains)
- LOC100381682 (uncharacterized LOC100381682)
- LOC100382344 (uncharacterized LOC100382344)
- LOC100383070 (uncharacterized LOC100383070)
- LOC100383722 (uncharacterized LOC100383722)
- LOC100383957 (uncharacterized LOC100383957)
- LOC100384128 (putative WRKY transcription factor 34)
- LOC100384623 (uncharacterized LOC100384623)
- LOC100501507 (probable WRKY transcription factor 65)
- LOC100501518 (uncharacterized LOC100501518)
- LOC100501702 (Putative WRKY DNA-binding domain superfamily protein)
- LOC100502167 (uncharacterized LOC100502167)
- LOC100857064 (probable WRKY transcription factor 51)
- LOC103626027 (probable WRKY transcription factor 2)
- LOC103627147 (WRKY transcription factor WRKY51)
- LOC103627587 (probable WRKY transcription factor 14)
- LOC103628879 (probable WRKY transcription factor 9)
- LOC103629700 (WRKY transcription factor WRKY28)
- LOC103629904 (probable WRKY transcription factor 27)
- LOC103630183 (probable WRKY transcription factor 29)
- LOC103630630 (probable WRKY transcription factor 24)
- LOC103630663 (probable WRKY transcription factor 50)
- LOC103630738 (Putative WRKY DNA-binding domain superfamily protein)
- LOC103630747 (WRKY transcription factor 42)
- LOC103631839 (leucine-rich repeat extensin-like protein 3)
- LOC103633564 (probable WRKY transcription factor 70)
- LOC103634641 (probable WRKY transcription factor 31)
- LOC103635341 (WRKY transcription factor 42)
- LOC103635353 (probable WRKY transcription factor 41)
- LOC103635399 (WRKY transcription factor WRKY28)
- LOC103635796 (probable WRKY transcription factor 62)
- LOC103635797 (probable WRKY transcription factor 38)
- LOC103636034 (probable WRKY transcription factor 72)
- LOC103636098 (WRKY transcription factor 22)
- LOC103636132 (probable WRKY transcription factor 54)
- LOC103636510 (WRKY transcription factor WRKY62)
- LOC103636541 (WRKY transcription factor WRKY24)
- LOC103636551 (WRKY transcription factor WRKY71)
- LOC103636617 (uncharacterized LOC103636617)
- LOC103636675 (probable WRKY transcription factor 75)
- LOC103637745 (probable WRKY transcription factor 35)
- LOC103638821 (WRKY transcription factor WRKY28)
- LOC103639063 (probable WRKY transcription factor 4)
- LOC103639781 (probable WRKY transcription factor 53)
- LOC103639796 (uncharacterized LOC103639796)
- LOC103640885 (VQ motif family protein)
- LOC103641154 (probable WRKY transcription factor 3)
- LOC103641355 (probable WRKY transcription factor 47)
- LOC103641750 (probable WRKY transcription factor 34)
- LOC103642019 (probable WRKY transcription factor 35)
- LOC103645621 (uncharacterized LOC103645621)
- LOC103645995 (probable WRKY transcription factor 14)
- LOC103647153 (uncharacterized LOC103647153)
- LOC103647154 (probable WRKY transcription factor 70)
- LOC103647375 (probable WRKY transcription factor 53)
- LOC103647425 (uncharacterized LOC103647425)
- LOC103648003 (uncharacterized LOC103648003)
- LOC103649526 (WRKY transcription factor 6)
- LOC103649650 (probable WRKY transcription factor 48)
- LOC103649651 (probable WRKY transcription factor 72)
- LOC103650062 (probable WRKY transcription factor 31)
- LOC103651062 (probable WRKY transcription factor 4)
- LOC103651063 (probable WRKY transcription factor 62)
- LOC103651065 (probable WRKY transcription factor 64)
- LOC103651266 (probable WRKY transcription factor 51)
- LOC103651407 (WRKY transcription factor 72A)
- LOC103651472 (WRKY transcription factor 22)
- LOC103651698 (probable WRKY transcription factor 63)
- LOC103651699 (uncharacterized LOC103651699)
- LOC103652912 (probable WRKY transcription factor 24)
- LOC103653860 (probable WRKY transcription factor 12)
- LOC103654285 (WRKY transcription factor 23)
- LOC103654474 (probable WRKY transcription factor 2)
- LOC107457600 (Putative WRKY DNA-binding domain superfamily protein)
- LOC107546771 (putative WRKY transcription factor 50)
- LOC109942268 (WRKY DNA-binding transcription factor 70)
- LOC109942989 (zinc finger BED domain-containing protein DAYSLEEPER)
- LOC732738 (WRKY DNA-binding protein 1)
- Zm00001d012507
- Zm00001d018656
- Zm00001d023336
- Zm00001d023616
- Zm00001d030177
- Zm00001d036244

RNA biosynthesis > transcriptional regulation > transcription factor (ARR-B) (11):
LOC103643497, LOC100274010, Zm00001d036803, LOC541636, LOC541638, LOC100191412, LOC100285939, LOC103629724, LOC103636390, LOC541639, LOC103638799

RNA biosynthesis > transcriptional regulation > transcription factor (AS2/LOB) (46):
- LOC100101548 (rootless concerning crown and seminal roots 1)
- LOC100101549 (RTCS-like 1)
- LOC100125645 (RTCN)
- LOC100193187 (uncharacterized LOC100193187)
- LOC100193815 (uncharacterized LOC100193815)
- LOC100275184 (uncharacterized LOC100275184)
- LOC100276588 (uncharacterized LOC100276588)
- LOC100280810 (uncharacterized LOC100280810)
- LOC100282086 (seed specific protein Bn15D17A)
- LOC100283251 (seed specific protein Bn15D17A)
- LOC100284737 (ASYMMETRIC LEAVES2)
- LOC100285303 (LOB domain protein 25)
- LOC100285965 (uncharacterized LOC100285965)
- LOC100304121 (uncharacterized LOC100304121)
- LOC100381506 (uncharacterized LOC100381506)
- LOC100382144 (uncharacterized LOC100382144)
- LOC100382812 (uncharacterized LOC100382812)
- LOC100384360 (uncharacterized LOC100384360)
- LOC100501207 (uncharacterized LOC100501207)
- LOC100501856 (uncharacterized LOC100501856)
- LOC100502232 (uncharacterized LOC100502232)
- LOC103630272 (LOB domain-containing protein 12)
- LOC103630955 (LOB domain-containing protein 1)
- LOC103635477 (LOB domain-containing protein 15)
- LOC103635654 (LOB domain-containing protein 6)
- LOC103635844 (LOB domain-containing protein 40)
- LOC103635941 (LOB domain-containing protein 1)
- LOC103638452 (LOB domain-containing protein 30)
- LOC103639277 (LOB domain-containing protein 1)
- LOC103643737 (LOB domain-containing protein 36)
- LOC103643744 (LOB domain-containing protein 37)
- LOC103649851 (LOB domain-containing protein 40)
- LOC103652793 (putative LOB domain-containing family protein)
- LOC103653417 (Putative LOB domain-containing family protein)
- LOC103654112 (LOB domain-containing protein 16)
- LOC107161152 (uncharacterized LOC107161152)
- LOC109943494 (LOB domain-containing protein 29)
- LOC732739 (ASYMMETRIC LEAVES2)
- ra2 (ramosa2)
- Zm00001d018832
- Zm00001d020243
- Zm00001d031544
- Zm00001d034384
- Zm00001d036032
- Zm00001d041205
- Zm00001d047521

RNA biosynthesis > transcriptional regulation > transcription factor (ARID) (5):
LOC100384256, LOC103641401, LOC100281586, LOC100501888, LOC100273855

RNA biosynthesis > transcriptional regulation > transcription factor (CAMTA) (23):
- LOC103642277 (calmodulin-binding transcription activator 1)
- Zm00001d049403
- Zm00001d002681
- Zm00001d048031
- Zm00001d020190
- LOC103626260 (calmodulin-binding transcription activator 3)
- LOC103639007 (calmodulin-binding transcription activator 1)
- LOC100501241 (calmodulin-binding transcription activator 3)
- LOC103631862 (calmodulin-binding transcription activator 1)
- LOC103633436 (calmodulin-binding transcription activator 2)
- Zm00001d031632
- LOC100383685 (Calmodulin-binding transcription activator 2)
- Zm00001d028488
- Zm00001d016518
- Zm00001d011907
- LOC100193150 (uncharacterized LOC100193150)
- Zm00001d009281
- LOC109939315 (calmodulin-binding transcription activator 1)
- LOC103642708 (calmodulin-binding transcription activator 4)
- LOC103653129 (calmodulin-binding transcription activator 3)
- LOC100384320 (Calmodulin-binding transcription activator 4)
- LOC109944800 (calmodulin-binding transcription activator 1)
- LOC100502366 (Calmodulin-binding transcription activator 5)

RNA biosynthesis > transcriptional regulation > transcription factor (ELF3) (2):
LOC100383534, LOC103630791

RNA biosynthesis > transcriptional regulation > transcription factor (GeBP) (13):
LOC100193110 LOC100275794 Zm00001d050599 LOC100275086 LOC103637892 LOC100277066 LOC100277696 LOC100278142 LOC100276272 LOC100382800 LOC100273696 LOC100272929 LOC100191897

RNA biosynthesis > transcriptional regulation > transcription factor (PHD) (7):
- LOC100304316 (PHD finger protein)
- LOC103647086 (DDT domain-containing protein PTM)
- LOC103640745 (DDT domain-containing protein PTM)
- LOC100384509 (PHD finger protein MALE MEIOCYTE DEATH 1)
- LOC103636430 (PHD finger protein)
- LOC103643406 (PHD finger protein MALE STERILITY 1-like)
- LOC103633535 (uncharacterized LOC103633535)

RNA biosynthesis > transcriptional regulation > Homeobox  transcription factor superfamily (156):
LOC100037786, LOC100037787, LOC100037826, LOC100127511, LOC100191517, LOC100192481, LOC100192557, LOC100192627, LOC100193050, LOC100193486, LOC100193808, LOC100194027, LOC100194336, LOC100272551, LOC100272620, LOC100272976, LOC100272993, LOC100273707, LOC100273913, LOC100274025, LOC100274028, LOC100274482, LOC100274567, LOC100275344, LOC100277167,
LOC100279191, LOC100279217, LOC100279257, LOC100279452, LOC100279540, LOC100279599, LOC100279785, LOC100280342, LOC100280846, LOC100281453, LOC100281545, LOC100281572, LOC100281671, LOC100281788, LOC100282136, LOC100282963, LOC100283050, LOC100283277, LOC100283435, LOC100283504, LOC100283860, LOC100283939, LOC100284049, LOC100284323, LOC100284389,
LOC100284716, LOC100284833, LOC100284930, LOC100285049, LOC100285332, LOC100285348, LOC100285460, LOC100285525, LOC100285642, LOC100285819, LOC100285975, LOC100286181, LOC100382470, LOC100383369, LOC100383453, LOC100383874, LOC100383907, LOC100384237, LOC100384387, LOC100501975, LOC100502166, LOC100502181, LOC100502401, LOC100502458, LOC100857062,
LOC101027107, LOC101027251, LOC103625988, LOC103626227, LOC103626387, LOC103626388, LOC103626389, LOC103629599, LOC103629886, LOC103630735, LOC103630772, LOC103631611, LOC103633577, LOC103634590, LOC103634943, LOC103635380, LOC103635953, LOC103636513, LOC103636556, LOC103637666, LOC103638100, LOC103638651, LOC103638717, LOC103639392, LOC103640680,
LOC103640682, LOC103641332, LOC103642126, LOC103643128, LOC103643913, LOC103646132, LOC103647776, LOC103650799, LOC103650992, LOC103651027, LOC103651072, LOC103651123, LOC103651382, LOC103652033, LOC103652837, LOC103653493, LOC103653502, LOC103653654, LOC103654617, LOC103654916, LOC107275244, LOC109942419, LOC109944235, LOC109944588, LOC111589339,
LOC118476993, LOC541960, LOC541961, LOC542008, LOC542009, LOC542010, LOC542051, LOC542080, LOC542147, LOC542255, LOC542391, LOC542406, LOC542440, LOC542468, LOC542487, LOC542515, LOC542536, LOC542668, LOC606458, LOC732756, LOC732764, LOC732843, Zm00001d002249, Zm00001d004230, Zm00001d021832,
Zm00001d032901, Zm00001d037309, Zm00001d038811, Zm00001d040091, Zm00001d041417, Zm00001d048172

RNA biosynthesis > transcriptional regulation > transcription factor (bHLH) (244):
BA1 LOC100191589 LOC100192577 LOC100192921 LOC100193144 LOC100193160 LOC100193167 LOC100193179 LOC100193615 LOC100193646 LOC100193765 LOC100193990 LOC100194000 LOC100194106 LOC100194274 LOC100194340 LOC100194372 LOC100216597 LOC100216625 LOC100216628 LOC100216872 LOC100217048 LOC100217078 LOC100217195 LOC100272246
LOC100272342 LOC100272406 LOC100272470 LOC100272590 LOC100272601 LOC100272925 LOC100272997 LOC100273284 LOC100273300 LOC100273484 LOC100273838 LOC100273866 LOC100273899 LOC100273916 LOC100274099 LOC100274144 LOC100274252 LOC100274330 LOC100274340 LOC100274388 LOC100274393 LOC100274466 LOC100274484 LOC100274843 LOC100274900
LOC100275101 LOC100275319 LOC100275478 LOC100275784 LOC100275788 LOC100276393 LOC100276548 LOC100277082 LOC100277655 LOC100278153 LOC100278375 LOC100278531 LOC100278938 LOC100279237 LOC100279287 LOC100279487 LOC100279537 LOC100279738 LOC100279818 LOC100279991 LOC100280093 LOC100280260 LOC100280340 LOC100280552 LOC100281107
LOC100281267 LOC100281419 LOC100281729 LOC100281850 LOC100282178 LOC100282357 LOC100282509 LOC100282732 LOC100282769 LOC100282922 LOC100283388 LOC100283423 LOC100284039 LOC100284359 LOC100284495 LOC100284631 LOC100284814 LOC100284818 LOC100284841 LOC100284866 LOC100285058 LOC100285428 LOC100285547 LOC100285681 LOC100285705
LOC100285905 LOC100286016 LOC100286033 LOC100286079 LOC100286150 LOC100286191 LOC100303849 LOC100381413 LOC100381462 LOC100381500 LOC100381548 LOC100382133 LOC100382374 LOC100382434 LOC100382453 LOC100382671 LOC100382992 LOC100383089 LOC100383774 LOC100384229 LOC100384230 LOC100502193 LOC100502330 LOC100502402 LOC103625828
LOC103625915 LOC103627097 LOC103627314 LOC103627392 LOC103627615 LOC103628824 LOC103629727 LOC103630140 LOC103630854 LOC103631088 LOC103631776 LOC103631833 LOC103631852 LOC103632119 LOC103632755 LOC103633023 LOC103633112 LOC103633171 LOC103634024 LOC103634369 LOC103634934 LOC103635409 LOC103635442 LOC103635561 LOC103636015
LOC103636022 LOC103636279 LOC103636607 LOC103636724 LOC103636726 LOC103637653 LOC103637806 LOC103637976 LOC103638524 LOC103638616 LOC103638849 LOC103638892 LOC103639011 LOC103639337 LOC103639394 LOC103639602 LOC103639990 LOC103641360 LOC103641361 LOC103641578 LOC103641669 LOC103641978 LOC103643139 LOC103643157 LOC103643281
LOC103644400 LOC103644524 LOC103645107 LOC103645498 LOC103645865 LOC103646088 LOC103647221 LOC103647540 LOC103647596 LOC103647665 LOC103647749 LOC103647798 LOC103648024 LOC103648225 LOC103649622 LOC103649906 LOC103649908 LOC103649916 LOC103650720 LOC103650836 LOC103651274 LOC103652759 LOC103652960 LOC103653037 LOC103653294
LOC103653468 LOC103653936 LOC103654176 LOC103654430 LOC109942252 LOC109945271 LOC109945526 LOC115066719 LOC118473091 LOC541694 LOC732777 ms23 ms32 Opaque11 R-S Zm00001d002492 Zm00001d008753 Zm00001d015707 Zm00001d017436 Zm00001d019127 Zm00001d019252 Zm00001d021237 Zm00001d023444 Zm00001d023719 Zm00001d026009
Zm00001d027496 Zm00001d027753 Zm00001d027911 Zm00001d028085 Zm00001d028315 Zm00001d028917 Zm00001d030972 Zm00001d033729 Zm00001d033957 Zm00001d035155 Zm00001d035273 Zm00001d036407 Zm00001d037569 Zm00001d038966 Zm00001d046571 Zm00001d046779 Zm00001d049384 Zm00001d051122 Zm00001d052869

RNA biosynthesis > transcriptional regulation > transcription factor (S1Fa) (1):
- LOC103646512 (DNA-binding protein S1FA)

RNA biosynthesis > transcriptional regulation > transcription factor (BBR/BPC) (3):
LOC100191172, LOC100273963, LOC100283491

RNA biosynthesis > transcriptional regulation > transcription factor (BSD) (14):
LOC100193577, LOC100272452, LOC100272474, LOC100281452, LOC100282894, LOC100283988, LOC100382319, LOC100383106, LOC103650001, LOC109941521, Zm00001d015822, Zm00001d015989, Zm00001d019375, Zm00001d021042
